Arrb1
Organism: Rattus norvegicus (translated from human by orthology)
Evidence: text mining, prediction, high-throughput screens or automatic expansion of pathway diagrams; not curated as such by hand
Identifier: P29066
Protein name: Beta-arrestin-1

Text-mined or predicted regulation:
Phosphorylation at Ser412 by Grk2 [REACH; PMID 21799898]; Arrb2 [REACH; PMID 21397660]; Ptgdr2 [REACH; PMID 24345643]; A6JJR8 [KEA; PMID 17570479]